A KEGG organism pathway
Organism: Dickeya parazeae (Prokaryotes > Bacteria > Enterobacteria > Dickeya)
Genes are placed on KEGG's reference pathway by orthology. The organism may not use every step.

[Reaction sequence 1]
Step 1: Phosphoenolpyruvate + CO2 => Oxaloacetate. Orthophosphate + Oxaloacetate <=> H2O + Phosphoenolpyruvate + CO2 (R00345, EC 4.1.1.31). Catalysed by phosphoenolpyruvate carboxylase: Dd586_0182.
Step 2: Oxaloacetate => (S)-Malate. (S)-Malate + NAD+ <=> Oxaloacetate + NADH + H+ (R00342, EC 1.1.1.37). Catalysed by malate dehydrogenase: Dd586_0581.

[Reaction sequence 2 (genes listed for only part of it)]
Step 1: CO2 + D-Ribulose 1,5-bisphosphate => 3-Phospho-D-glycerate. Reaction R00024. No gene is listed for this step.
Step 2: 3-Phospho-D-glycerate => 3-Phospho-D-glyceroyl phosphate. ATP + 3-Phospho-D-glycerate <=> ADP + 3-Phospho-D-glyceroyl phosphate (R01512, EC 2.7.2.3). Catalysed by phosphoglycerate kinase: Dd586_3623.
Step 3: 3-Phospho-D-glyceroyl phosphate => D-Glyceraldehyde 3-phosphate. D-Glyceraldehyde 3-phosphate + Orthophosphate + NAD+ <=> 3-Phospho-D-glyceroyl phosphate + NADH + H+ (R01061, EC 1.2.1.12). Catalysed by glyceraldehyde 3-phosphate dehydrogenase (phosphorylating): Dd586_2162.
Step 4: D-Glyceraldehyde 3-phosphate <=> Glycerone phosphate (R01015, EC 5.3.1.1). Catalysed by triosephosphate isomerase (TIM): Dd586_3950.
Step 5: D-Glyceraldehyde 3-phosphate + Glycerone phosphate => D-Fructose 1,6-bisphosphate. D-Fructose 1,6-bisphosphate <=> Glycerone phosphate + D-Glyceraldehyde 3-phosphate (R01068, EC 4.1.2.13). Catalysed by fructose-bisphosphate aldolase, class II: Dd586_3622.
Step 6: D-Fructose 1,6-bisphosphate => D-Fructose 6-phosphate. D-Fructose 1,6-bisphosphate + H2O <=> D-Fructose 6-phosphate + Orthophosphate (R00762, EC 3.1.3.11). Catalysed by fructose-1,6-bisphosphatase II: Dd586_3946; fructose-1,6-bisphosphatase I: Dd586_3636.
Step 7: D-Fructose 6-phosphate + D-Glyceraldehyde 3-phosphate <=> D-Erythrose 4-phosphate + D-Xylulose 5-phosphate (R01067, EC 2.2.1.1). Catalysed by transketolase: Dd586_0437, Dd586_0438, Dd586_3625.
Step 8: D-Erythrose 4-phosphate + Glycerone phosphate => Sedoheptulose 1,7-bisphosphate. Sedoheptulose 1,7-bisphosphate <=> Glycerone phosphate + D-Erythrose 4-phosphate (R01829, EC 4.1.2.13). Catalysed by fructose-bisphosphate aldolase, class II: Dd586_3622.
Step 9: From the product of step 7: D-Erythrose 4-phosphate + D-Fructose 6-phosphate => Sedoheptulose 7-phosphate + D-Glyceraldehyde 3-phosphate. Sedoheptulose 7-phosphate + D-Glyceraldehyde 3-phosphate <=> D-Erythrose 4-phosphate + D-Fructose 6-phosphate (R08575, EC 2.2.1.2). Catalysed by transaldolase: Dd586_0778, Dd586_3599.
Step 10: From the product of step 8: Sedoheptulose 1,7-bisphosphate => Sedoheptulose 7-phosphate. Reaction R01845. No gene is listed for this step.
Step 11: Sedoheptulose 7-phosphate + D-Glyceraldehyde 3-phosphate <=> D-Ribose 5-phosphate + D-Xylulose 5-phosphate (R01641, EC 2.2.1.1). Catalysed by transketolase: Dd586_0437, Dd586_0438, Dd586_3625.
Step 12: D-Ribose 5-phosphate <=> D-Ribulose 5-phosphate (R01056, EC 5.3.1.6). Catalysed by ribose 5-phosphate isomerase A: Dd586_3617.
Step 13: From the product of step 11: D-Xylulose 5-phosphate => D-Ribulose 5-phosphate. D-Ribulose 5-phosphate <=> D-Xylulose 5-phosphate (R01529, EC 5.1.3.1). Catalysed by ribulose-phosphate 3-epimerase: Dd586_3797.
Step 14: D-Ribulose 5-phosphate => D-Ribulose 1,5-bisphosphate. ATP + D-Ribulose 5-phosphate <=> ADP + D-Ribulose 1,5-bisphosphate (R01523, EC 2.7.1.19). Catalysed by phosphoribulokinase: Dd586_3764.

[Further reactions]
Oxaloacetate => Phosphoenolpyruvate. ATP + Oxaloacetate <=> ADP + Phosphoenolpyruvate + CO2 (R00341, EC 4.1.1.49). Catalysed by phosphoenolpyruvate carboxykinase (ATP): Dd586_3814.
(S)-Malate <=> Pyruvate + CO2. (S)-Malate + NADP+ <=> Pyruvate + CO2 + NADPH + H+ (R00216, EC 1.1.1.40). Catalysed by malate dehydrogenase (oxaloacetate-decarboxylating)(NADP+): Dd586_0779.

[Compounds on the reference map, across all species]
H2O; CO2; Pyruvate; Oxaloacetate; L-Alanine; L-Aspartate; Phosphoenolpyruvate; D-Fructose 6-phosphate; Glycerone phosphate; D-Ribose 5-phosphate; D-Glyceraldehyde 3-phosphate; (S)-Malate; 3-Phospho-D-glycerate; D-Ribulose 5-phosphate; D-Xylulose 5-phosphate; 3-Phospho-D-glyceroyl phosphate; D-Erythrose 4-phosphate; D-Fructose 1,6-bisphosphate; Sedoheptulose 1,7-bisphosphate; D-Ribulose 1,5-bisphosphate; Sedoheptulose 7-phosphate

Name of this pathway: Carbon fixation in photosynthetic organisms - Dickeya parazeae
KEGG pathway ddc00710
Class: Metabolism > Energy metabolism

[Modules complete in this genome]
CAM (Crassulacean acid metabolism), dark (M00168)

[Related pathways]
Glycolysis / Gluconeogenesis; Phenylalanine, tyrosine and tryptophan biosynthesis; Glyoxylate and dicarboxylate metabolism; Other carbon fixation pathways
